Organism: Sporothrix schenckii ATCC 58251. Proteins placed by automatic annotation (unreviewed entries).

Sub-pathway: (S)-allantoin from urate
Step 1 of 3: factor independent urate hydroxylase (EC 1.7.3.3). Genes: HMPREF1624_02493 (U7Q3E9)
  urate + O2 + H2O = 5-hydroxyisourate + H2O2 [RHEA:21368]

Pathway: urate degradation (purine metabolism) in Sporothrix schenckii ATCC 58251.
